L-lysine degradation via saccharopine pathway in Pseudoalteromonas piratica

Class: Amino-acid degradation. Proteins placed by automatic annotation (unreviewed entries).

Sub-pathway: glutaryl-CoA from L-lysine
Step 6 of 6: dihydrolipoyllysine-residue succinyltransferase (EC 2.3.1.61). Genes: OM33_10940 (A0A0A7EI54)
  N(6)-[(R)-dihydrolipoyl]-L-lysyl-[protein] + succinyl-CoA = N(6)-[(R)-S(8)-succinyldihydrolipoyl]-L-lysyl-[protein] + CoA [RHEA:15213]
